Methylamine degradation in Micromonospora pisi

Class: One-carbon metabolism. Proteins placed by automatic annotation (unreviewed entries).

Other members. Genes: BDK92_4903 (A0A495JR43)
